AGORA2 Acinetobacter pittii AP 882, a genome-scale metabolic model of Acinetobacter pittii AP 882: subsystems with one or two reactions

- 1-Hydroxy-2-naphthoate + 2 proton + Nicotinamide adenine dinucleotide - reduced + O2 → 1,2-Naphthalenediol + Carbon dioxide + Water + Nicotinamide adenine dinucleotide in the cytosol. Salicylate hydroxylase (EC 1.14.13.1), encoded by Acinetobacter_pittii_AP_882__.RAST.CDS.839.
- proton + Nicotinamide adenine dinucleotide - reduced + O2 + Salicylic acid, o-Hydroxybenzoic acid → Catechol + Carbon dioxide + Water + Nicotinamide adenine dinucleotide in the cytosol. salicylate,NADH:oxygen oxidoreductase (1-hydroxylating, decarboxylating) (EC 1.14.13.1), encoded by Acinetobacter_pittii_AP_882__.RAST.CDS.839.
Subsystem: Polycyclic aromatic hydrocarbon degradation

- 3-hydroxypropanoyl-CoA(4-) ⇌ Water + acryloyl-CoA(4-) in the cytosol. 3-Hydroxypropionyl-CoA hydro-lyase, encoded by Acinetobacter_pittii_AP_882__.RAST.CDS.1329 or Acinetobacter_pittii_AP_882__.RAST.CDS.2001 or Acinetobacter_pittii_AP_882__.RAST.CDS.1668 or Acinetobacter_pittii_AP_882__.RAST.CDS.2447 or Acinetobacter_pittii_AP_882__.RAST.CDS.3767 or Acinetobacter_pittii_AP_882__.RAST.CDS.1112.
Subsystem: Carbon fixation pathways in prokaryotes

- 4-nitrophenyl phosphate(2-) + Water → proton + hydrogenphosphate + 4-Hydroxynitrobenzene, p-Nitrophenol in the cytosol. 4-Nitrophenyl phosphate phosphohydrolase (EC 3.1.3.1, 3.1.3.2, 3.1.3.41), encoded by Acinetobacter_pittii_AP_882__.RAST.CDS.1491.
Subsystem: Aminobenzoate degradation

- (2-Aminoethyl)phosphonate + Pyruvate → L-alanine + Phosphonoacetaldehyde in the cytosol. 2 aminoethylphosphonate pyruvate transaminase (EC 2.6.1.37), encoded by Acinetobacter_pittii_AP_882__.RAST.CDS.2441.
Subsystem: Phosphonate and phosphinate metabolism

- dTTP + D-Glucose 1-phosphate + proton → dTDP-glucose(2-) + Diphosphate in the cytosol. Glucose-1-Phosphate Thymidylyltransferase (EC 2.7.7.24), no gene assigned.
- dTDP-glucose(2-) → dTDP-4-dehydro-6-deoxy-alpha-D-glucose(2-) + Water in the cytosol. DTDPglucose 4, 6-Dehydratase (EC 4.2.1.46), no gene assigned.
Subsystem: Nucleotide sugar metabolism

- D-Glucose 1-phosphate + proton + UTP ⇌ Diphosphate + UDPglucose in the cytosol. UTP-Glucose-1-Phosphate Uridylyltransferase (EC 2.7.7.9), encoded by Acinetobacter_pittii_AP_882__.RAST.CDS.1058.
- UDPglucose ⇌ UDP-D-galactose(2-) in the cytosol. UDPglucose 4-Epimerase (EC 5.1.3.2), encoded by Acinetobacter_pittii_AP_882__.RAST.CDS.1061 or Acinetobacter_pittii_AP_882__.RAST.CDS.3162.
Subsystem: Galactose metabolism

- L-Glutamyl-tRNA(Glu) + proton + Nicotinamide adenine dinucleotide phosphate - reduced → L-Glutamate 1-semialdehyde + Nicotinamide adenine dinucleotide phosphate + tRNA (Glu) in the cytosol. glutamyl-tRNA reductase (EC 1.2.1.70), encoded by Acinetobacter_pittii_AP_882__.RAST.CDS.1890.
- ATP + L-glutamate + tRNA (Glu) → AMP + L-Glutamyl-tRNA(Glu) + Diphosphate in the cytosol. Glutamyl-tRNA synthetase (EC 6.1.1.17), encoded by Acinetobacter_pittii_AP_882__.RAST.CDS.659.
Subsystem: tRNA Charging

- Carbon dioxide + Water ⇌ proton + Bicarbonate in the cytosol. Carboxylic Acid Dissociation (EC 4.2.1.1), encoded by Acinetobacter_pittii_AP_882__.RAST.CDS.2046 or Acinetobacter_pittii_AP_882__.RAST.CDS.681.
Subsystem: Miscellaneous

- ATP [cytosol] + Water [cytosol] + potassium [periplasm] → ADP [cytosol] + proton [periplasm] + potassium [cytosol] + hydrogenphosphate [cytosol]. H+/K+ Gastric/Non-Gastric P-ATPase And ABC ATPase, periplasmatic (EC 3.6.3.10, 3.6.3.12), no gene assigned.
- 2 proton [periplasm] + Nicotinamide adenine dinucleotide - reduced [cytosol] + Nicotinamide adenine dinucleotide phosphate [cytosol] → 2 proton [cytosol] + Nicotinamide adenine dinucleotide [cytosol] + Nicotinamide adenine dinucleotide phosphate - reduced [cytosol]. NAD(P) transhydrogenase, periplasmatic (EC 1.6.1.1), no gene assigned.
Subsystem: Drug metabolism

- Water + Isochorismate → 2,3-Dihydro-2,3-dihydroxybenzoate + Pyruvate in the cytosol. isochorismatase (EC 3.3.2.1), encoded by Acinetobacter_pittii_AP_882__.RAST.CDS.791.
Subsystem: Biosynthesis of siderophore group nonribosomal peptides

- proton + Indolepyruvate ⇌ Carbon dioxide + indol-3-ylacetaldehyde in the cytosol. Indole-3-pyruvate decarboxylase (EC 4.1.1.43, 4.1.1.74), encoded by Acinetobacter_pittii_AP_882__.RAST.CDS.3670.
Subsystem: Transport, extracellular

- Water + Phosphonoacetaldehyde → Acetaldehyde + hydrogenphosphate in the cytosol. phosphonoacetaldehyde hydrolase (EC 3.11.1.1), encoded by Acinetobacter_pittii_AP_882__.RAST.CDS.2442.
Subsystem: Aminophosphonate metabolism

- Water + Diphosphate → proton + 2 hydrogenphosphate in the cytosol. Inorganic Diphosphatase (EC 3.6.1.1), encoded by Acinetobacter_pittii_AP_882__.RAST.CDS.1204.
Subsystem: Oxidative phosphorylation

- D-Glucose 6-phosphate + UDPglucose → proton + alpha,alpha-Trehalose 6-phosphate + UDP in the cytosol. alpha,alpha-trehalose-phosphate synthase (UDP-forming) (EC 2.4.1.15), encoded by Acinetobacter_pittii_AP_882__.RAST.CDS.1859.
- Water + alpha,alpha-Trehalose 6-phosphate → hydrogenphosphate + Trehalose in the cytosol. trehalose-phosphatase (EC 3.1.3.12), encoded by Acinetobacter_pittii_AP_882__.RAST.CDS.1860.
Subsystem: Starch and sucrose metabolism